MapMan bin: Amino acid metabolism > degradation > arginine > urease accessory protein activities
Species: Arabidopsis thaliana
Database: MapMan bin assignment (PLAZA 5.0)
Identifier: 4.2.1.3
Parent bin: Amino acid metabolism > degradation > arginine
Child terms with annotated genes: Amino acid metabolism > degradation > arginine > urease accessory protein activities > urease accessory protein (ureD) (1); Amino acid metabolism > degradation > arginine > urease accessory protein activities > urease accessory protein (ureF) (1); Amino acid metabolism > degradation > arginine > urease accessory protein activities > urease accessory protein (ureG) (1)

Amino acid metabolism > degradation > arginine > urease accessory protein activities > urease accessory protein (ureD) (1):
- URED (urease accessory protein D)

Amino acid metabolism > degradation > arginine > urease accessory protein activities > urease accessory protein (ureF) (1):
- UREF (urease accessory protein F)

Amino acid metabolism > degradation > arginine > urease accessory protein activities > urease accessory protein (ureG) (1):
UREG
